# Benzoate degradation - Streptomyces nigra
KEGG pathway snz00362
Organism: Streptomyces nigra (Prokaryotes > Bacteria > Actinomycetota > Streptomyces)
Genes are placed on KEGG's reference pathway by orthology. The organism may not use every step.
Only part of this genome's gene assignments is listed here.
Class: Metabolism > Xenobiotics biodegradation and metabolism

## Reactions
* 2-Oxo-2,3-dihydrofuran-5-acetate => 3-Oxoadipate. 2-Oxo-2,3-dihydrofuran-5-acetate + H2O <=> 3-Oxoadipate (R02991, EC 3.1.1.24). Catalysed by 3-oxoadipate enol-lactonase / 4-carboxymuconolactone decarboxylase: pcaC (DC008_28150), DC008_29370.
* Cyclohexane-1-carboxylate => trans-4-Hydroxycyclohexanecarboxylate. Cyclohexane-1-carboxylate + 2 Reduced ferredoxin + Oxygen + 2 H+ <=> trans-4-Hydroxycyclohexanecarboxylate + 2 Oxidized ferredoxin + H2O (R13327, EC 1.14.15.40). Catalysed by 3-phenylpropionate/trans-cinnamate dioxygenase ferredoxin reductase component: DC008_08915, DC008_10525.
* 3-Oxoadipyl-CoA => Succinyl-CoA + Acetyl-CoA. Succinyl-CoA + Acetyl-CoA <=> CoA + 3-Oxoadipyl-CoA (R00829, EC 2.3.1.16). Catalysed by acetyl-CoA acyltransferase: DC008_08460, DC008_09960, DC008_04700, DC008_26995.
* 3,4-Dihydroxybenzoate => 3-Carboxy-cis,cis-muconate. 3,4-Dihydroxybenzoate + Oxygen <=> 3-Carboxy-cis,cis-muconate (R01631, EC 1.13.11.3). Catalysed by protocatechuate 3,4-dioxygenase, alpha subunit: pcaG (DC008_29380); protocatechuate 3,4-dioxygenase, beta subunit: pcaH (DC008_29385).
* 3-Carboxy-cis,cis-muconate => 2-Carboxy-2,5-dihydro-5-oxofuran-2-acetate. 2-Carboxy-2,5-dihydro-5-oxofuran-2-acetate <=> 3-Carboxy-cis,cis-muconate (R03307, EC 5.5.1.2). Catalysed by 3-carboxy-cis,cis-muconate cycloisomerase: pcaB (DC008_29375).
* 2-Carboxy-2,5-dihydro-5-oxofuran-2-acetate <=> 2-Oxo-2,3-dihydrofuran-5-acetate. 2-Carboxy-2,5-dihydro-5-oxofuran-2-acetate <=> 2-Oxo-2,3-dihydrofuran-5-acetate + CO2 (R03470, EC 4.1.1.44). Catalysed by 4-carboxymuconolactone decarboxylase: DC008_07525; 3-oxoadipate enol-lactonase / 4-carboxymuconolactone decarboxylase: pcaC, DC008_29370.
* Parapyruvate => Pyruvate. Parapyruvate <=> 2 Pyruvate (R00008, EC 4.1.3.17). Catalysed by 4-hydroxy-4-methyl-2-oxoglutarate aldolase: DC008_30115.
* 4-Hydroxybenzoate <=> 3,4-Dihydroxybenzoate. 4-Hydroxybenzoate + Oxygen + NADPH + H+ <=> 3,4-Dihydroxybenzoate + NADP+ + H2O (R01298, EC 1.14.13.2). Catalysed by p-hydroxybenzoate 3-monooxygenase: DC008_04625, DC008_31000.
* 3-Hydroxypimeloyl-CoA => 3-Oxopimeloyl-CoA. 3-Hydroxypimeloyl-CoA + NAD+ <=> 3-Oxopimeloyl-CoA + NADH + H+ (R05305, EC 1.1.1.35). Catalysed by 3-hydroxyacyl-CoA dehydrogenase / enoyl-CoA hydratase / 3-hydroxybutyryl-CoA epimerase: DC008_29515.
* 3-Oxopimeloyl-CoA => Glutaryl-CoA. 3-Oxopimeloyl-CoA + CoA <=> Glutaryl-CoA + Acetyl-CoA (R05586, EC 2.3.1.16). Catalysed by acetyl-CoA acyltransferase: DC008_08460, DC008_09960, DC008_04700, DC008_26995.
* Glutaryl-CoA => Crotonoyl-CoA. Glutaryl-CoA + Electron-transferring flavoprotein <=> Crotonoyl-CoA + Reduced electron-transferring flavoprotein + CO2 (R02488, EC 1.3.8.6). Catalysed by glutaryl-CoA dehydrogenase: DC008_06875.
* Crotonoyl-CoA => (S)-3-Hydroxybutanoyl-CoA. (S)-3-Hydroxybutanoyl-CoA <=> Crotonoyl-CoA + H2O (R03026, EC 4.2.1.17). Catalysed by enoyl-CoA hydratase: DC008_24485; 3-hydroxyacyl-CoA dehydrogenase / enoyl-CoA hydratase / 3-hydroxybutyryl-CoA epimerase: DC008_29515.
* (S)-3-Hydroxybutanoyl-CoA => Acetoacetyl-CoA. (S)-3-Hydroxybutanoyl-CoA + NADP+ <=> Acetoacetyl-CoA + NADPH + H+ (R01976, EC 1.1.1.157). Catalysed by 3-hydroxybutyryl-CoA dehydrogenase: DC008_05985, DC008_17795, DC008_24065, DC008_28385.
* Acetoacetyl-CoA => Acetyl-CoA. 2 Acetyl-CoA <=> CoA + Acetoacetyl-CoA (R00238, EC 2.3.1.16, 2.3.1.9). Catalysed by acetyl-CoA C-acetyltransferase: DC008_02715, DC008_08460, DC008_09960, DC008_13925, DC008_20105, DC008_24135, DC008_29510; acetyl-CoA acyltransferase: DC008_08460, DC008_09960, DC008_04700, DC008_26995.
* (1E)-4-Oxobut-1-ene-1,2,4-tricarboxylate => 4-Carboxy-4-hydroxy-2-oxoadipate. 4-Carboxy-4-hydroxy-2-oxoadipate <=> (1E)-4-Oxobut-1-ene-1,2,4-tricarboxylate + H2O (R04478, EC 4.2.1.83). Catalysed by 4-oxalomesaconate hydratase: DC008_30110.
* 4-Carboxy-4-hydroxy-2-oxoadipate <=> Oxaloacetate + Pyruvate (R00350, EC 4.1.3.17). Catalysed by 4-hydroxy-4-methyl-2-oxoglutarate aldolase: DC008_30115.
* (1E)-4-Oxobut-1-ene-1,2,4-tricarboxylate <=> (1E,3E)-4-Hydroxybuta-1,3-diene-1,2,4-tricarboxylate (R07839, EC 5.3.2.8). Catalysed by 4-oxalomesaconate tautomerase: DC008_30120.
